# Styrene degradation - Burkholderia contaminans
KEGG pathway bcon00643
Organism: Burkholderia contaminans (Prokaryotes > Bacteria > Betaproteobacteria > Burkholderia)
Derived from the reference map by orthology, which does not show that the pathway is active here.
Class: Metabolism > Xenobiotics biodegradation and metabolism

## Reactions
- Homogentisate => 4-Maleylacetoacetate. Homogentisate + Oxygen <=> 4-Maleylacetoacetate (R02519, EC 1.13.11.5). Catalysed by homogentisate 1,2-dioxygenase: NL30_11685.
- 4-Maleylacetoacetate <=> 4-Fumarylacetoacetate (R03181, EC 5.2.1.2). Catalysed by maleylacetoacetate isomerase: NL30_06235, NL30_27145.
- 4-Fumarylacetoacetate => Fumarate + Acetoacetate. Acetoacetate + Fumarate <=> 4-Fumarylacetoacetate + H2O (R01364, EC 3.7.1.2). Catalysed by fumarylacetoacetase: NL30_11680; fumarylacetoacetate (FAA) hydrolase: NL30_27655.
- Acrylic acid => Propenoyl-CoA. Acetyl-CoA + Acrylic acid <=> Acetate + Propenoyl-CoA (R05509, EC 2.8.3.12). Catalysed by glutaconate CoA-transferase, subunit B: NL30_04005.
- Acrylonitrile => Acrylamide. Acrylamide <=> Acrylonitrile + H2O (R05379, EC 4.2.1.84). Catalysed by nitrile hydratase subunit alpha: NL30_05555; nitrile hydratase subunit beta: NL30_05560.
- Acrylamide => Acrylic acid. Acrylic acid + Ammonia <=> Acrylamide + H2O (R05551, EC 3.5.1.4). Catalysed by amidase: NL30_18495, NL30_23060, NL30_05540, NL30_02900, NL30_26385, NL30_33905, NL30_22645.
- 3-Vinylcatechol => 2-Hydroxy-6-oxoocta-2,4,7-trienoate. 3-Vinylcatechol + Oxygen <=> 2-Hydroxy-6-oxoocta-2,4,7-trienoate (R05404, EC 1.13.11.2). Catalysed by catechol 2,3-dioxygenase: NL30_24615.
- 2-Hydroxy-6-oxoocta-2,4,7-trienoate => Acrylic acid + 2-Hydroxy-2,4-pentadienoate. 2-Hydroxy-6-oxoocta-2,4,7-trienoate + H2O <=> 2-Hydroxy-2,4-pentadienoate + Acrylic acid (R05362, EC 3.7.1.9). Catalysed by 2-hydroxymuconate-semialdehyde hydrolase: NL30_24575.
- Phenylacetaldehyde => Phenylacetic acid. Phenylacetaldehyde + NAD+ + H2O <=> Phenylacetic acid + NADH + H+ (R02536, EC 1.2.1.39). Catalysed by phenylacetaldehyde dehydrogenase: NL30_02410, NL30_01075.
- Phenylacetonitrile => 2-Phenylacetamide. Phenylacetonitrile + H2O <=> 2-Phenylacetamide (R07854, EC 4.2.1.84). Catalysed by nitrile hydratase subunit alpha: NL30_05555; nitrile hydratase subunit beta: NL30_05560.
- 2-Phenylacetamide => Phenylacetic acid. 2-Phenylacetamide + H2O <=> Phenylacetic acid + Ammonia (R02540, EC 3.5.1.4). Catalysed by amidase: NL30_18495, NL30_23060, NL30_05540, NL30_02900, NL30_26385, NL30_33905, NL30_22645.
- Phenylacetonitrile => Phenylacetic acid. Phenylacetonitrile + 2 H2O <=> Phenylacetic acid + Ammonia (R07855, EC 3.5.5.1). Catalysed by nitrilase: NL30_20595.
